Unassigned in Staphylococcus pseudintermedius ED99
Subsystem of AGORA2 Staphylococcus pseudintermedius ED99, a genome-scale metabolic model of Staphylococcus pseudintermedius ED99, version 2.01. It holds 5 reactions and 6 genes.

1. Propanoate:CoA ligase (AMP-forming) irreversible
   ATP + proton + Propionate → Propinol adenylate + Diphosphate  (cytosol)
   Genes: SPSE_RS04980

2. Propinol Adenylate:Coa Ligase (AMP-Forming) Ec:6.2.1.17 Ec:6.2.1.1
   Propinol adenylate + Coenzyme A ⇌ AMP + proton + Propanoyl-CoA  (cytosol)
   Genes: SPSE_RS04980
   MetaNetX MNXR5630

3. ATP:(R)-Glycerate 3-Phosphotransferase Ec:2.7.1.31
   ATP + D-glycerate → 3-Phospho-D-glycerate + ADP + proton  (cytosol)
   Genes: WP_014613006.1 or P3U61_RS09625 [WP_014614516.1] or SPSE_RS01675 or SPSE_RS09455
   MetaNetX MNXR2756

4. Isocitrate:NADP+ Oxidoreductase (Decarboxylating) Ec:1.1.1.42
   Isocitrate + Nicotinamide adenine dinucleotide phosphate ⇌ oxalatosuccinate(3-) + proton + Nicotinamide adenine dinucleotide phosphate - reduced  (cytosol)
   Genes: SPSE_RS05205
   KEGG R01899; MetaNetX MNXR105340

5. Oxalosuccinate:NADP+ Oxidoreductase (Decarboxylating) Ec:1.1.1.42
   oxalatosuccinate(3-) + proton → 2-Oxoglutarate + Carbon dioxide  (cytosol)
   Genes: SPSE_RS05205
   KEGG R00268; MetaNetX MNXR105305